Organism: Oryza sativa Japonica Group
Source: MapMan bin assignment (MapMan store resource 541)

Genes assigned to this bin (3):
- LOC4325991 (mannose-6-phosphate isomerase 1)
- LOC4350861 (mannose-6-phosphate isomerase 1)
- LOC_Os09g22090

MapMan bin: Redox homeostasis > ascorbate-based redox regulation > ascorbate metabolism > L-galactose biosynthesis pathway > phosphomannose isomerase (PMI)
Identifier: 10.5.8.1.1
Parent bin: Redox homeostasis > ascorbate-based redox regulation > ascorbate metabolism > L-galactose biosynthesis pathway
